Organism: Euzebya pacifica DY32-46, genome GCF_003344865.1 (Actinomycetota); 4 of 8 orthologous groups of one pathway present.

- PdxB, 4-phosphoerythronate dehydrogenase (COG1052; EC 1.1.1.290): DVS28_RS02725 (WP_114590091.1, 333 aa)
- pdxH, Pyridoxine/pyridoxamine 5'-phosphate oxidase (COG0259; EC 1.4.3.5): DVS28_RS18735 (WP_114592824.1, 214 aa)
- SNZ1, Pyridoxal 5'-phosphate synthase subunit PdxS (COG0214; EC 4.3.3.6): DVS28_RS08240 (WP_164710171.1, 299 aa)
- SNZ2, Pyridoxal 5'-phosphate synthase subunit PdxT (glutamine amidotransferase) (COG0311; EC 4.3.3.6): DVS28_RS08290 (WP_114591045.1, 195 aa)
Not found in this genome: dxs (COG1154), pdxA (COG1995), pdxJ (COG0854), pdxK (COG2240)

Pathway or system: Pyridoxal phosphate biosynthesis.
